Translation factors in Yinghuangia ASG 101

Genome GCF_021165735.1 (Actinomycetota); 11 of 21 orthologous groups present.

- TufA, Translation elongation factor EF-Tu, a GTPase (COG0050): LO772_RS14155 (WP_231778767.1, 397 aa), LO772_RS31705 (WP_269453124.1, 370 aa)
- Pth, Peptidyl-tRNA hydrolase (COG0193; EC 3.1.1.29): LO772_RS13490 (WP_231778651.1, 198 aa)
  an N-acyl-L-alpha-aminoacyl-tRNA + H2O = an N-acyl-L-amino acid + a tRNA + H(+)
- PrfA, Protein chain release factor RF1 (COG0216): LO772_RS12140 (WP_231778416.1, 356 aa)
- Efp, Translation elongation factor P (EF-P)/translation initiation factor 5A (eIF-5A) (COG0231): LO772_RS05485 (WP_231777225.1, 188 aa)
- Tsf, Translation elongation factor EF-Ts (COG0264): LO772_RS23615 (WP_231774029.1, 277 aa)
- InfC, Translation initiation factor IF-3 (COG0290): LO772_RS28395 (WP_269453249.1, 213 aa)
- InfA, Translation initiation factor IF-1 (COG0361): LO772_RS14025 (WP_018382544.1, 73 aa)
- FusA, Translation elongation factor EF-G, a GTPase (COG0480): LO772_RS04970 (WP_231777129.1, 707 aa), LO772_RS14160 (WP_231778768.1, 712 aa), LO772_RS28040 (WP_231774807.1, 703 aa)
- InfB, Translation initiation factor IF-2, a GTPase (COG0532): LO772_RS23770 (WP_231774056.1, 1022 aa)
- PrfB, Protein chain release factor PrfB (COG1186): LO772_RS09245 (WP_231777905.1, 141 aa), LO772_RS21905 (WP_231773735.1, 370 aa)
- eRF1, Peptide chain release factor 1 (eRF1) (COG1503): LO772_RS29135 (WP_231774999.1, 361 aa)
Not found in this genome: SUI1 (COG0023), SUI2 (COG1093), GCD2 (COG1184), GCD7 (COG1601), TIF6 (COG1976), EFB1 (COG2092), SelB (COG3276), PrfC (COG4108), TEF1 (COG5256), GCD11 (COG5257)
